RNA polymerase in Leuconostoc kimchii IMSNU 11154

Genome GCF_000092505.1 (Bacilli); 8 of 16 orthologous groups present.

- RpoA, DNA-directed RNA polymerase, alpha subunit/40 kD subunit (COG0202): LKI_RS07105 (WP_013103457.1, 314 aa)
- RpoB, DNA-directed RNA polymerase, beta subunit/140 kD subunit (COG0085): LKI_RS07265 (WP_013103487.1, 1200 aa)
- RpoC, DNA-directed RNA polymerase, beta' subunit/160 kD subunit (COG0086): LKI_RS07270 (WP_013103488.1, 1220 aa)
- RpoD, DNA-directed RNA polymerase, sigma subunit (sigma70/sigma32) (COG0568): LKI_RS10500 (WP_013104138.1, 432 aa)
- RpoE, DNA-directed RNA polymerase specialized sigma subunit, sigma24 family (COG1595): LKI_RS07685 (WP_013103573.1, 160 aa)
- RpoE, DNA-directed RNA polymerase, delta subunit (COG3343): LKI_RS03130 (WP_013102700.1, 191 aa)
- RpoEps, DNA-dependent RNA polymerase auxiliary subunit epsilon (COG5503): LKI_RS08165 (WP_013103667.1, 70 aa)
- RpoZ, DNA-directed RNA polymerase, subunit K/omega (COG1758): LKI_RS06085 (WP_013103296.1, 70 aa)
Not found in this genome: RpoF (COG1460), RpoN (COG1508), FliA (COG1191), RPB5 (COG2012), RPB7 (COG1095), RPB9 (COG1594), RPB11 (COG1761), RPC10 (COG1996)
